Malonyl-CoA biosynthesis in Virgibacillus profundi

Class: Lipid metabolism. Proteins placed by automatic annotation (unreviewed entries).

Sub-pathway: malonyl-CoA from acetyl-CoA
Step 1 of 1: biotin carboxylase (EC 6.3.4.14). Genes: accC (CIL05_14110, A0A2A2ICW4)
  N(6)-biotinyl-L-lysyl-[protein] + hydrogencarbonate + ATP = N(6)-carboxybiotinyl-L-lysyl-[protein] + ADP + phosphate + H(+) [RHEA:13501]
Step 1 of 1: acetyl-CoA carboxytransferase (EC 2.1.3.15). Genes: accA (CIL05_07955, A0A2A2IGF1), accD (CIL05_07950, A0A2A2IGZ4)
  N(6)-carboxybiotinyl-L-lysyl-[protein] + acetyl-CoA = N(6)-biotinyl-L-lysyl-[protein] + malonyl-CoA [RHEA:54728]
